A KEGG organism pathway
Organism: Salimicrobium sp. PL1-032A (Prokaryotes > Bacteria > Bacilli > Salimicrobium)
The steps and any description are KEGG's general ones. This genome's genes are matched to them by orthology.
Only part of this genome's gene assignments is listed here.

## Reactions
  Enzyme N6-(dihydrolipoyl)lysine => Enzyme N6-(lipoyl)lysine. Enzyme N6-(dihydrolipoyl)lysine + NAD+ <=> Enzyme N6-(lipoyl)lysine + NADH + H+ (R07618, EC 1.8.1.4). Catalysed by dihydrolipoyl dehydrogenase: lpdA (U0355_06655), lpdA (U0355_08290).
  Propanoyl-CoA => (S)-Methylmalonyl-CoA. ATP + Propanoyl-CoA + HCO3- <=> ADP + Orthophosphate + (S)-Methylmalonyl-CoA (R01859, EC 6.4.1.3). Catalysed by propionyl-CoA carboxylase beta subunit: U0355_06695.
  L-Leucine <=> 4-Methyl-2-oxopentanoate. L-Leucine + H2O + NAD+ <=> 4-Methyl-2-oxopentanoate + Ammonia + NADH + H+ (R01088, EC 1.4.1.9). Catalysed by leucine dehydrogenase: bcd (U0355_06645).
  (S)-Methylmalonate semialdehyde => Methylmalonate. (S)-Methylmalonate semialdehyde + NAD+ + H2O <=> Methylmalonate + NADH + H+ (R03869, EC 1.2.1.3). Catalysed by aldehyde dehydrogenase (NAD+): U0355_06710.
  L-Valine <=> 3-Methyl-2-oxobutanoic acid. L-Valine + H2O + NAD+ <=> 3-Methyl-2-oxobutanoic acid + Ammonia + NADH + H+ (R01434, EC 1.4.1.9). Catalysed by leucine dehydrogenase: bcd.

The pathway described above: Valine, leucine and isoleucine degradation - Salimicrobium sp. PL1-032A
KEGG pathway sapl00280
Class: Metabolism > Amino acid metabolism
